L-threonine biosynthesis in Rhodothermus marinus DSM 4252

Class: Amino-acid biosynthesis. Proteins placed by automatic annotation (unreviewed entries).

Sub-pathway: L-threonine from L-aspartate
Step 1 of 5: aspartate kinase (EC 2.7.2.4). Genes: Rmar_0931 (D0MH40)
  L-aspartate + ATP = 4-phospho-L-aspartate + ADP [RHEA:23776]
Step 1 of 5: aspartate kinase (EC 2.7.2.4); homoserine dehydrogenase (EC 1.1.1.3). Genes: Rmar_2222 (D0MDV7)
  L-aspartate + ATP = 4-phospho-L-aspartate + ADP [RHEA:23776]
  L-homoserine + NAD(+) = L-aspartate 4-semialdehyde + NADH + H(+) [RHEA:15757]
  L-homoserine + NADP(+) = L-aspartate 4-semialdehyde + NADPH + H(+) [RHEA:15761]
Step 4 of 5: homoserine kinase (EC 2.7.1.39). Genes: thrB (Rmar_1262, D0MI44)
  L-homoserine + ATP = O-phospho-L-homoserine + ADP + H(+) [RHEA:13985]
Step 5 of 5: threonine synthase (EC 4.2.3.1). Genes: Rmar_1263 (D0MI45), Rmar_0058 (D0MK54)
  O-phospho-L-homoserine + H2O = L-threonine + phosphate [RHEA:10840]

Not placed at a step:
Other members. Genes: Rmar_1656 (D0MJ84)
